MapMan bin: Cell wall organisation > cutin and suberin > cuticular lipid formation > alkane-forming pathway
Species: Capsicum annuum
Database: MapMan bin assignment (PLAZA 5.0)
Identifier: 21.9.1.7
Parent bin: Cell wall organisation > cutin and suberin > cuticular lipid formation
Child terms with annotated genes: Cell wall organisation > cutin and suberin > cuticular lipid formation > alkane-forming pathway > CER1-CER3 alkane-forming complex (21)

Cell wall organisation > cutin and suberin > cuticular lipid formation > alkane-forming pathway > CER1-CER3 alkane-forming complex (21):
CAN.G647.35, CAN.G771.79, CAN.G1045.51, CAN.G481.67, CAN.G1008.20, CAN.G575.23, CAN.G756.3, CAN.G1054.21, CAN.G771.78, CAN.G170.32, CAN.G575.21, CAN.G1943.4, CAN.G707.22, CAN.G767.45, CAN.G551.5, CAN.G756.1, CAN.G72.1, CAN.G128.141, CAN.G414.10, CAN.G505.1, CAN.G1272.3
